MapMan bin: DNA damage response > homologous recombination repair (HR) > single-strand annealing (SSA) pathway > protein factor (RAD51D)
Species: Triticum aestivum
Database: MapMan bin assignment (PLAZA 5.0)
Identifier: 14.3.8.2
Parent bin: DNA damage response > homologous recombination repair (HR) > single-strand annealing (SSA) pathway

Genes assigned to this bin (3):
- LOC100192176 (DNA repair protein RAD51 homolog 4)
- LOC123154353 (DNA repair protein RAD51 homolog 4)
- LOC123162090 (DNA repair protein RAD51 homolog 4)
